Organism: Homo sapiens
Evidence: text mining, prediction, high-throughput screens or automatic expansion of pathway diagrams; not curated as such by hand

Text-mined or predicted regulation:
1. Transcription factors without a cited paper, each regulates transcription of [this gene product]: ARID3A, ATF4, BACH1, CLOCK, CUX1, ETV4, HHEX, HMGN3, IRF3, MAFF, MAFK, MBD1, NFE2L2, NR2F1, RXRA, SP4, TFAP4, TGIF2, ZNF143, ZNF175 [ReMap, DoRothEA confidence D]; CEBPA, CTCF, E2F1, EGR1, ESR1, ETS1, FOS, FOXA1, GATA3, SOX2, STAT1, TFAP2C [PAZAR, DoRothEA confidence D]; HNF4A, PRDM14 [PAZAR, ReMap, DoRothEA confidence B]; NR2F6 [ARACNe-GTEx, ReMap, DoRothEA confidence C]

Target: SFXN5
Identifier: Q8TD22
Protein name: Sideroflexin-5